phosphatidylcholine biosynthesis II

Organism: Sphagnum fallax
Source: SfallaxCyc enzyme list, placed on PMN pathways by enzyme name (computationally predicted pathway/genome database)

Reactions in order:
1. S-adenosyl-L-methionine + O-phosphoethanolamine => H+ + S-adenosyl-L-homocysteine + N-methylethanolamine phosphate (EC 2.1.1.103; 2.1.1.103-RXN)
   enzyme: phosphoethanolamine N-methyltransferase, encoded by Sphfalx01G180300, Sphfalx02G192600, Sphfalx11G080600
2. S-adenosyl-L-methionine + N-methylethanolamine phosphate => H+ + N-dimethylethanolamine phosphate + S-adenosyl-L-homocysteine (EC 2.1.1.103; RXN-5642)
   no enzyme is linked to this step in the database
3. S-adenosyl-L-methionine + N-dimethylethanolamine phosphate => H+ + phosphocholine + S-adenosyl-L-homocysteine (EC 2.1.1.103; RXN-5643)
   no enzyme is linked to this step in the database
4. H+ + phosphocholine + CTP => CDP-choline + diphosphate (EC 2.7.7.15; 2.7.7.15-RXN)
   enzyme: CTP:phosphocholine cytidylyltransferase, encoded by Sphfalx07G112600, Sphfalx18G018400, Sphfalx11G033300
5. a 1,2-diacyl-sn-glycerol + CDP-choline => a phosphatidylcholine + CMP + H+ (EC 2.7.8.2; RXN-5781)
   enzyme: diacylglycerol cholinephosphotransferase, encoded by Sphfalx09G007600, Sphfalx06G006100

Genes (8): Sphfalx01G180300, Sphfalx02G192600, Sphfalx11G080600, Sphfalx07G112600, Sphfalx18G018400, Sphfalx11G033300, Sphfalx09G007600, Sphfalx06G006100

Identifier: PWY4FS-2
Pathway class: Phosphatidylcholine Biosynthesis
Evidence in the reference record: experimental
References: PMID 11115895, 16666464, 16666397, 7998981

Summary (from the reference record of this pathway):
Phosphatidylcholine is one of the major constituents of membrane phospholipids (see superpathway of phospholipid biosynthesis II (plants)). The phosphatidylcholine biosynthetic pathways vary among different organisms. There are at least four alternative routes have been reported in plants. Two additional routes were reported in animals[PMID 438165] and bacteria[PMID 10858449]. 1) The Kennedy pathway (phosphatidylcholine biosynthesis I) depends on choline kinase and on the availability of choline. 2) The second pathway (depicted here) depends on three consecutive N-methylation steps that are carried out on phospho-bases, phosphoethanolamine, phospho-N-methylethanolamine, and phospho-N-dimethylethanolamine. 3) The third pathway (phosphatidylcholine biosynthesis III) depends on an initial N-methylation with phospho-base phosphoethanolamine, and followed by two downstream N-methylations on phosphatidyl-bases, phosphatidyl-N-methylethanolamine and phosphatidyl-N-dimethylethanolamine. In plants, phosphatidyl-N-methylethanolamine is believed to be derived from CDP-methylethanolamine, whereas in animals, it is a direct methylation product from phosphatidylethanolamine[PMID 438165]. 4) The forth pathway (phosphatidylcholine biosynthesis IV) depends on two N-methylations with phospho-base phosphoethanolamine and phospho-N-methylethanolamine, followed by a downstream N-methylation on phosphatidyl-base phosphatidyl-N-dimethylethanolamine. Radio tracer experiments with crude cell extracts suggested such a pathway in Lemna and carrot[PMID 16666464], but not in soybean. An Arabidopsis gene (AtNMT1) was isolated through functional complementation of a yeast mutant deficient in phosphatidylcholine. Assay of the AtNMT1 recombinant enzyme indicated that it catalyzes three sequential methylations of phosphoethanolamine to form phosphocholine[PMID 11115895].
